Regulon: DCAR_006584 targets (part 1 of 2)
Species: Daucus carota
Database: PlantRegMap
Method: promoter scan with the factor's binding motif, no further support

Genes with the motif in their promoter (2793):
DCAR_005643, DCAR_020107, DCAR_020115, DCAR_001823, DCAR_008056, DCAR_008100, DCAR_031794, DCAR_018449, DCAR_015258, DCAR_000944, DCAR_030107, DCAR_001450, DCAR_009607, DCAR_002975, DCAR_020203, DCAR_017238, DCAR_031301, DCAR_007375, DCAR_012529, DCAR_000731, DCAR_030423, DCAR_026657, DCAR_019006, DCAR_030040, DCAR_024189,
DCAR_026456, DCAR_011898, DCAR_021529, DCAR_009951, DCAR_018417, DCAR_015609, DCAR_023640, DCAR_005821, DCAR_024594, DCAR_014163, DCAR_009067, DCAR_022944, DCAR_017729, DCAR_025466, DCAR_000795, DCAR_001509, DCAR_032096, DCAR_014206, DCAR_023269, DCAR_009022, DCAR_026698, DCAR_024888, DCAR_009746, DCAR_018385, DCAR_006427,
DCAR_005631, DCAR_030080, DCAR_009873, DCAR_012496, DCAR_004052, DCAR_030822, DCAR_005900, DCAR_002974, DCAR_024404, DCAR_014104, DCAR_002346, DCAR_018220, DCAR_023824, DCAR_019616, DCAR_025779, DCAR_009664, DCAR_021494, DCAR_028990, DCAR_009975, DCAR_029469, DCAR_024898, DCAR_022938, DCAR_032145, DCAR_016878, DCAR_005815,
DCAR_012232, DCAR_007151, DCAR_003725, DCAR_028944, DCAR_006045, DCAR_007282, DCAR_017647, DCAR_030816, DCAR_004557, DCAR_031151, DCAR_025902, DCAR_024610, DCAR_025265, DCAR_002843, DCAR_031989, DCAR_006178, DCAR_011650, DCAR_010218, DCAR_011827, DCAR_007533, DCAR_027805, DCAR_019731, DCAR_026375, DCAR_000669, DCAR_020243,
DCAR_005616, DCAR_025238, DCAR_030418, DCAR_030366, DCAR_004528, DCAR_026679, DCAR_001987, DCAR_014364, DCAR_014575, DCAR_013755, DCAR_009531, DCAR_016736, DCAR_015996, DCAR_009909, DCAR_012870, DCAR_014668, DCAR_010553, DCAR_013231, DCAR_011612, DCAR_018507, DCAR_024546, DCAR_012366, DCAR_008918, DCAR_003713, DCAR_012999,
DCAR_025504, DCAR_017989, DCAR_023772, DCAR_016310, DCAR_019048, DCAR_028890, DCAR_002153, DCAR_019925, DCAR_029663, DCAR_009769, DCAR_032026, DCAR_007838, DCAR_022585, DCAR_007774, DCAR_019685, DCAR_006547, DCAR_011295, DCAR_014523, DCAR_026964, DCAR_013412, DCAR_029747, DCAR_031184, DCAR_029570, DCAR_010096, DCAR_002786,
DCAR_023408, DCAR_015852, DCAR_014726, DCAR_001685, DCAR_022351, DCAR_020393, DCAR_013187, DCAR_027227, DCAR_004117, DCAR_004255, DCAR_012794, DCAR_026506, DCAR_012822, DCAR_028927, DCAR_021908, DCAR_014910, DCAR_010077, DCAR_002199, DCAR_007372, DCAR_016243, DCAR_025145, DCAR_022211, DCAR_012666, DCAR_030697, DCAR_012909,
DCAR_025046, DCAR_009287, DCAR_004593, DCAR_016484, DCAR_019385, DCAR_025694, DCAR_021253, DCAR_014744, DCAR_016731, DCAR_030504, DCAR_030065, DCAR_012860, DCAR_028922, DCAR_002647, DCAR_030960, DCAR_017328, DCAR_027412, DCAR_009797, DCAR_021683, DCAR_028696, DCAR_002668, DCAR_016576, DCAR_014056, DCAR_019681, DCAR_013082,
DCAR_032220, DCAR_006469, DCAR_016727, DCAR_023962, DCAR_002224, DCAR_028582, DCAR_022598, DCAR_009545, DCAR_016157, DCAR_012054, DCAR_006133, DCAR_010985, DCAR_031604, DCAR_004005, DCAR_005595, DCAR_022118, DCAR_022446, DCAR_020407, DCAR_014909, DCAR_002729, DCAR_007262, DCAR_023870, DCAR_020899, DCAR_021314, DCAR_020165,
DCAR_005314, DCAR_006339, DCAR_020177, DCAR_016818, DCAR_027453, DCAR_021530, DCAR_030128, DCAR_022414, DCAR_011194, DCAR_013451, DCAR_025333, DCAR_022669, DCAR_011793, DCAR_023260, DCAR_016884, DCAR_029094, DCAR_001220, DCAR_028102, DCAR_015562, DCAR_015018, DCAR_003448, DCAR_006215, DCAR_008015, DCAR_006456, DCAR_021228,
DCAR_013845, DCAR_002833, DCAR_005394, DCAR_031351, DCAR_013437, DCAR_007119, DCAR_023275, DCAR_002612, DCAR_006591, DCAR_004881, DCAR_020182, DCAR_011951, DCAR_013898, DCAR_007421, DCAR_026589, DCAR_027474, DCAR_019525, DCAR_011920, DCAR_026916, DCAR_021625, DCAR_002112, DCAR_011457, DCAR_022254, DCAR_002561, DCAR_019466,
DCAR_019117, DCAR_004570, DCAR_031579, DCAR_007094, DCAR_018603, DCAR_010876, DCAR_016695, DCAR_002474, DCAR_017509, DCAR_028125, DCAR_007149, DCAR_006457, DCAR_025916, DCAR_016941, DCAR_018071, DCAR_023708, DCAR_027778, DCAR_011818, DCAR_023629, DCAR_018992, DCAR_020967, DCAR_005366, DCAR_019445, DCAR_004667, DCAR_014052,
DCAR_011812, DCAR_015664, DCAR_028873, DCAR_028954, DCAR_030825, DCAR_021818, DCAR_021075, DCAR_016698, DCAR_001543, DCAR_016271, DCAR_028657, DCAR_013445, DCAR_014906, DCAR_003681, DCAR_010206, DCAR_011423, DCAR_002593, DCAR_017838, DCAR_008351, DCAR_028747, DCAR_000603, DCAR_029287, DCAR_021268, DCAR_024762, DCAR_008902,
DCAR_027981, DCAR_029969, DCAR_029140, DCAR_013143, DCAR_000476, DCAR_022429, DCAR_023456, DCAR_002838, DCAR_016051, DCAR_001859, DCAR_001311, DCAR_029246, DCAR_007758, DCAR_022602, DCAR_024596, DCAR_007562, DCAR_004176, DCAR_004726, DCAR_004800, DCAR_015761, DCAR_010545, DCAR_008328, DCAR_003086, DCAR_029293, DCAR_016169,
DCAR_020686, DCAR_014586, DCAR_012708, DCAR_017806, DCAR_009334, DCAR_009415, DCAR_029770, DCAR_028701, DCAR_022925, DCAR_003731, DCAR_009057, DCAR_026395, DCAR_015488, DCAR_012827, DCAR_011668, DCAR_004749, DCAR_016793, DCAR_031741, DCAR_021434, DCAR_026477, DCAR_014117, DCAR_018465, DCAR_023619, DCAR_010822, DCAR_026752,
DCAR_006524, DCAR_008278, DCAR_006475, DCAR_016768, DCAR_013885, DCAR_025718, DCAR_021433, DCAR_012131, DCAR_006297, DCAR_019756, DCAR_018810, DCAR_024421, DCAR_015915, DCAR_027376, DCAR_030006, DCAR_002847, DCAR_032148, DCAR_020922, DCAR_024759, DCAR_007435, DCAR_025462, DCAR_009552, DCAR_016324, DCAR_009589, DCAR_008596,
DCAR_027898, DCAR_024537, DCAR_001193, DCAR_014074, DCAR_003472, DCAR_021656, DCAR_011731, DCAR_028454, DCAR_023063, DCAR_031349, DCAR_014497, DCAR_027110, DCAR_010346, DCAR_009619, DCAR_030702, DCAR_012943, DCAR_013461, DCAR_017983, DCAR_000720, DCAR_018987, DCAR_007093, DCAR_007951, DCAR_022198, DCAR_011878, DCAR_025037,
DCAR_018842, DCAR_028689, DCAR_006426, DCAR_013704, DCAR_029076, DCAR_012721, DCAR_002681, DCAR_004774, DCAR_010629, DCAR_008720, DCAR_010334, DCAR_005332, DCAR_011311, DCAR_008898, DCAR_014428, DCAR_010053, DCAR_023267, DCAR_004172, DCAR_017773, DCAR_006909, DCAR_005161, DCAR_026748, DCAR_027531, DCAR_012062, DCAR_029427,
DCAR_031578, DCAR_006681, DCAR_012486, DCAR_029367, DCAR_026041, DCAR_013094, DCAR_019434, DCAR_021977, DCAR_004767, DCAR_013843, DCAR_025385, DCAR_022004, DCAR_001601, DCAR_024542, DCAR_001735, DCAR_016996, DCAR_010217, DCAR_022213, DCAR_026525, DCAR_029727, DCAR_007353, DCAR_002598, DCAR_018759, DCAR_015479, DCAR_015669,
DCAR_002000, DCAR_016853, DCAR_000979, DCAR_010325, DCAR_027774, DCAR_019072, DCAR_021610, DCAR_022693, DCAR_008023, DCAR_028413, DCAR_029890, DCAR_018823, DCAR_025813, DCAR_003683, DCAR_013859, DCAR_019087, DCAR_006185, DCAR_002114, DCAR_027054, DCAR_020717, DCAR_021907, DCAR_028064, DCAR_005652, DCAR_005716, DCAR_020503,
DCAR_016358, DCAR_012286, DCAR_028881, DCAR_019913, DCAR_022544, DCAR_019843, DCAR_020992, DCAR_001673, DCAR_006024, DCAR_004564, DCAR_001881, DCAR_032239, DCAR_024362, DCAR_003929, DCAR_029950, DCAR_010961, DCAR_022408, DCAR_027974, DCAR_020990, DCAR_015244, DCAR_011222, DCAR_013705, DCAR_016713, DCAR_031249, DCAR_000997,
DCAR_002223, DCAR_027373, DCAR_001621, DCAR_008392, DCAR_023738, DCAR_011128, DCAR_014964, DCAR_024152, DCAR_012771, DCAR_022172, DCAR_013177, DCAR_027874, DCAR_018952, DCAR_008463, DCAR_012210, DCAR_008903, DCAR_028207, DCAR_028166, DCAR_020719, DCAR_018365, DCAR_022801, DCAR_020439, DCAR_023369, DCAR_028187, DCAR_027314,
DCAR_010107, DCAR_020562, DCAR_016229, DCAR_016034, DCAR_026768, DCAR_017926, DCAR_014233, DCAR_029119, DCAR_023586, DCAR_007741, DCAR_018671, DCAR_032129, DCAR_006586, DCAR_019095, DCAR_007195, DCAR_026360, DCAR_014005, DCAR_017355, DCAR_025139, DCAR_019036, DCAR_021355, DCAR_007948, DCAR_002789, DCAR_007016, DCAR_009429,
DCAR_002984, DCAR_001926, DCAR_013852, DCAR_001960, DCAR_023974, DCAR_006041, DCAR_020701, DCAR_010578, DCAR_021138, DCAR_013737, DCAR_027618, DCAR_027660, DCAR_013044, DCAR_018945, DCAR_003245, DCAR_007593, DCAR_007788, DCAR_022220, DCAR_003436, DCAR_006040, DCAR_023209, DCAR_028928, DCAR_021518, DCAR_007560, DCAR_005948,
DCAR_018366, DCAR_019312, DCAR_007675, DCAR_016150, DCAR_008459, DCAR_027245, DCAR_004679, DCAR_022218, DCAR_007267, DCAR_013856, DCAR_026592, DCAR_004905, DCAR_025859, DCAR_004733, DCAR_003358, DCAR_006123, DCAR_004119, DCAR_007830, DCAR_015917, DCAR_014898, DCAR_017718, DCAR_007415, DCAR_016090, DCAR_010085, DCAR_023660,
DCAR_006811, DCAR_009224, DCAR_018008, DCAR_021237, DCAR_001956, DCAR_006062, DCAR_003672, DCAR_006901, DCAR_027014, DCAR_011450, DCAR_028537, DCAR_017769, DCAR_007727, DCAR_005769, DCAR_012950, DCAR_013006, DCAR_031580, DCAR_007518, DCAR_030485, DCAR_024856, DCAR_031445, DCAR_014462, DCAR_013373, DCAR_021599, DCAR_029947,
DCAR_029170, DCAR_031739, DCAR_011116, DCAR_002484, DCAR_002698, DCAR_022217, DCAR_010499, DCAR_008097, DCAR_000702, DCAR_031519, DCAR_011045, DCAR_027340, DCAR_011441, DCAR_003271, DCAR_028015, DCAR_003905, DCAR_029748, DCAR_013249, DCAR_009553, DCAR_007493, DCAR_006395, DCAR_021904, DCAR_009812, DCAR_022630, DCAR_015727,
DCAR_000943, DCAR_016824, DCAR_016956, DCAR_029393, DCAR_030935, DCAR_031597, DCAR_020832, DCAR_021621, DCAR_004911, DCAR_002944, DCAR_013812, DCAR_006290, DCAR_017580, DCAR_015045, DCAR_019576, DCAR_012734, DCAR_022578, DCAR_028012, DCAR_003456, DCAR_019403, DCAR_014282, DCAR_017934, DCAR_017257, DCAR_025348, DCAR_024070,
DCAR_031734, DCAR_006788, DCAR_026365, DCAR_024576, DCAR_010679, DCAR_015932, DCAR_027859, DCAR_022139, DCAR_007420, DCAR_018370, DCAR_017502, DCAR_003063, DCAR_024912, DCAR_022914, DCAR_015337, DCAR_029467, DCAR_019776, DCAR_024760, DCAR_006809, DCAR_009840, DCAR_002457, DCAR_000787, DCAR_025266, DCAR_019102, DCAR_016832,
DCAR_027987, DCAR_019217, DCAR_031570, DCAR_005808, DCAR_013394, DCAR_010210, DCAR_017915, DCAR_014306, DCAR_013446, DCAR_030798, DCAR_017247, DCAR_026989, DCAR_027174, DCAR_031751, DCAR_008968, DCAR_007586, DCAR_022970, DCAR_032128, DCAR_006869, DCAR_026909, DCAR_018489, DCAR_015049, DCAR_021258, DCAR_003628, DCAR_027405,
DCAR_023827, DCAR_023307, DCAR_007608, DCAR_019806, DCAR_002854, DCAR_029755, DCAR_002108, DCAR_027631, DCAR_006168, DCAR_029247, DCAR_005710, DCAR_029590, DCAR_000362, DCAR_032090, DCAR_009356, DCAR_003035, DCAR_000727, DCAR_009233, DCAR_013050, DCAR_021239, DCAR_003892, DCAR_009724, DCAR_009321, DCAR_002739, DCAR_010402,
DCAR_026257, DCAR_021620, DCAR_025565, DCAR_013065, DCAR_018301, DCAR_016217, DCAR_026379, DCAR_026059, DCAR_004829, DCAR_020418, DCAR_012485, DCAR_007057, DCAR_019154, DCAR_026336, DCAR_026976, DCAR_014478, DCAR_006145, DCAR_010429, DCAR_014432, DCAR_009336, DCAR_025029, DCAR_017272, DCAR_001343, DCAR_027563, DCAR_009843,
DCAR_026031, DCAR_003726, DCAR_005883, DCAR_026181, DCAR_017599, DCAR_016964, DCAR_021562, DCAR_029481, DCAR_002455, DCAR_023890, DCAR_018752, DCAR_005902, DCAR_022146, DCAR_008159, DCAR_014555, DCAR_012046, DCAR_008856, DCAR_014433, DCAR_006949, DCAR_023214, DCAR_008569, DCAR_004844, DCAR_022493, DCAR_008974, DCAR_011219,
DCAR_001828, DCAR_013071, DCAR_009594, DCAR_001368, DCAR_023487, DCAR_004725, DCAR_026139, DCAR_000781, DCAR_008967, DCAR_006647, DCAR_003191, DCAR_006117, DCAR_008770, DCAR_012749, DCAR_026009, DCAR_014130, DCAR_008074, DCAR_009004, DCAR_015370, DCAR_022115, DCAR_018125, DCAR_028892, DCAR_016715, DCAR_018748, DCAR_021956,
DCAR_001289, DCAR_028896, DCAR_009070, DCAR_023927, DCAR_015011, DCAR_016438, DCAR_015602, DCAR_026051, DCAR_023048, DCAR_014006, DCAR_002362, DCAR_020198, DCAR_031111, DCAR_010766, DCAR_013863, DCAR_026082, DCAR_004601, DCAR_025372, DCAR_022601, DCAR_019903, DCAR_017419, DCAR_031640, DCAR_025101, DCAR_012181, DCAR_030457,
DCAR_029496, DCAR_001434, DCAR_005391, DCAR_024165, DCAR_004054, DCAR_011342, DCAR_009891, DCAR_003591, DCAR_022798, DCAR_012012, DCAR_018839, DCAR_025041, DCAR_007966, DCAR_029203, DCAR_015754, DCAR_018826, DCAR_014917, DCAR_001198, DCAR_011949, DCAR_006392, DCAR_027511, DCAR_018621, DCAR_002539, DCAR_008663, DCAR_019900,
DCAR_032211, DCAR_025978, DCAR_005623, DCAR_028415, DCAR_027986, DCAR_025636, DCAR_025229, DCAR_030084, DCAR_023210, DCAR_029504, DCAR_009460, DCAR_007000, DCAR_026258, DCAR_006683, DCAR_010645, DCAR_016938, DCAR_001097, DCAR_018503, DCAR_003079, DCAR_012839, DCAR_005966, DCAR_025255, DCAR_005028, DCAR_000706, DCAR_025863,
DCAR_020396, DCAR_010304, DCAR_002450, DCAR_028992, DCAR_028041, DCAR_014751, DCAR_022695, DCAR_008222, DCAR_018626, DCAR_027091, DCAR_014235, DCAR_010027, DCAR_021164, DCAR_031055, DCAR_019159, DCAR_001294, DCAR_013408, DCAR_018120, DCAR_005477, DCAR_015984, DCAR_011737, DCAR_015293, DCAR_013579, DCAR_009343, DCAR_027795,
DCAR_001927, DCAR_025637, DCAR_023650, DCAR_010427, DCAR_003964, DCAR_026132, DCAR_018926, DCAR_028997, DCAR_018336, DCAR_014323, DCAR_000753, DCAR_012832, DCAR_000511, DCAR_024203, DCAR_020707, DCAR_008203, DCAR_010893, DCAR_021451, DCAR_015323, DCAR_012284, DCAR_007542, DCAR_028203, DCAR_012918, DCAR_022028, DCAR_012256,
DCAR_028715, DCAR_008235, DCAR_027311, DCAR_002628, DCAR_027080, DCAR_009283, DCAR_029489, DCAR_011459, DCAR_019975, DCAR_026804, DCAR_001729, DCAR_005154, DCAR_018750, DCAR_010547, DCAR_026137, DCAR_028782, DCAR_020154, DCAR_024575, DCAR_022565, DCAR_021388, DCAR_022862, DCAR_003044, DCAR_014004, DCAR_030547, DCAR_013168,
DCAR_016082, DCAR_027686, DCAR_020885, DCAR_021136, DCAR_025856, DCAR_006685, DCAR_021199, DCAR_026523, DCAR_026720, DCAR_022789, DCAR_026333, DCAR_003427, DCAR_021859, DCAR_014785, DCAR_006793, DCAR_015079, DCAR_029507, DCAR_000989, DCAR_018186, DCAR_004807, DCAR_011109, DCAR_022991, DCAR_023556, DCAR_001255, DCAR_021208,
DCAR_008734, DCAR_029075, DCAR_014261, DCAR_009301, DCAR_028758, DCAR_001413, DCAR_012391, DCAR_031665, DCAR_019992, DCAR_021506, DCAR_006150, DCAR_007621, DCAR_000947, DCAR_015032, DCAR_017438, DCAR_011242, DCAR_030617, DCAR_023908, DCAR_023901, DCAR_009204, DCAR_011745, DCAR_014742, DCAR_029157, DCAR_006916, DCAR_025831,
DCAR_030134, DCAR_018390, DCAR_023863, DCAR_016509, DCAR_021495, DCAR_021233, DCAR_022683, DCAR_021664, DCAR_011102, DCAR_021819, DCAR_020335, DCAR_026078, DCAR_016887, DCAR_002064, DCAR_023686, DCAR_022536, DCAR_031248, DCAR_030972, DCAR_025441, DCAR_013192, DCAR_015027, DCAR_000646, DCAR_014271, DCAR_017880, DCAR_017947,
DCAR_009854, DCAR_001048, DCAR_013825, DCAR_012782, DCAR_026568, DCAR_006424, DCAR_013553, DCAR_007565, DCAR_024927, DCAR_022425, DCAR_004720, DCAR_026620, DCAR_015012, DCAR_000546, DCAR_019842, DCAR_027184, DCAR_020125, DCAR_006958, DCAR_027344, DCAR_020864, DCAR_024846, DCAR_032320, DCAR_025564, DCAR_003148, DCAR_006748,
DCAR_018574, DCAR_002481, DCAR_028097, DCAR_005408, DCAR_007056, DCAR_002130, DCAR_002844, DCAR_012040, DCAR_007095, DCAR_017304, DCAR_008109, DCAR_016458, DCAR_021666, DCAR_014517, DCAR_013248, DCAR_009300, DCAR_021537, DCAR_023052, DCAR_027540, DCAR_006220, DCAR_024375, DCAR_003227, DCAR_002712, DCAR_029865, DCAR_016649,
DCAR_017726, DCAR_021639, DCAR_006169, DCAR_017132, DCAR_028704, DCAR_024463, DCAR_023463, DCAR_021687, DCAR_008721, DCAR_008564, DCAR_024631, DCAR_015105, DCAR_013395, DCAR_022242, DCAR_027301, DCAR_011963, DCAR_005704, DCAR_032426, DCAR_002846, DCAR_025112, DCAR_005852, DCAR_022739, DCAR_014123, DCAR_022467, DCAR_022200,
DCAR_003178, DCAR_014120, DCAR_030993, DCAR_018899, DCAR_003587, DCAR_005963, DCAR_006790, DCAR_021658, DCAR_030488, DCAR_012844, DCAR_015125, DCAR_008854, DCAR_007259, DCAR_002970, DCAR_006430, DCAR_018350, DCAR_029016, DCAR_013580, DCAR_028323, DCAR_024963, DCAR_002709, DCAR_013978, DCAR_019600, DCAR_002675, DCAR_007277,
DCAR_008242, DCAR_021395, DCAR_017974, DCAR_022584, DCAR_026725, DCAR_013628, DCAR_016615, DCAR_015514, DCAR_013198, DCAR_012432, DCAR_020218, DCAR_028631, DCAR_025138, DCAR_016514, DCAR_015687, DCAR_030236, DCAR_032208, DCAR_011763, DCAR_003433, DCAR_012746, DCAR_032136, DCAR_013523, DCAR_002211, DCAR_026727, DCAR_017573,
DCAR_008017, DCAR_028448, DCAR_003028, DCAR_013121, DCAR_006851, DCAR_005196, DCAR_006366, DCAR_030217, DCAR_002445, DCAR_014375, DCAR_020075, DCAR_007861, DCAR_020372, DCAR_022138, DCAR_025667, DCAR_002329, DCAR_010340, DCAR_026478, DCAR_032382, DCAR_017331, DCAR_022510, DCAR_012280, DCAR_019585, DCAR_017121, DCAR_005850,
DCAR_008103, DCAR_006480, DCAR_010502, DCAR_026602, DCAR_016717, DCAR_028900, DCAR_025781, DCAR_009789, DCAR_007351, DCAR_010689, DCAR_011831, DCAR_030516, DCAR_006695, DCAR_030758, DCAR_024065, DCAR_014446, DCAR_025906, DCAR_020755, DCAR_019256, DCAR_015623, DCAR_014987, DCAR_005854, DCAR_002452, DCAR_021821, DCAR_024077,
DCAR_008362, DCAR_006652, DCAR_012070, DCAR_031832, DCAR_012543, DCAR_012225, DCAR_023750, DCAR_024380, DCAR_019189, DCAR_021261, DCAR_008043, DCAR_020718, DCAR_016929, DCAR_031863, DCAR_019687, DCAR_026003, DCAR_023128, DCAR_022881, DCAR_001944, DCAR_022928, DCAR_025640, DCAR_027515, DCAR_014528, DCAR_029236, DCAR_024844,
DCAR_001449, DCAR_024991, DCAR_019113, DCAR_000699, DCAR_026975, DCAR_030589, DCAR_020579, DCAR_022516, DCAR_018580, DCAR_026405, DCAR_021762, DCAR_026387, DCAR_010026, DCAR_022224, DCAR_022709, DCAR_022586, DCAR_016865, DCAR_012390, DCAR_031451, DCAR_019548, DCAR_013188, DCAR_007019, DCAR_001107, DCAR_003476, DCAR_003728,
DCAR_025702, DCAR_023110, DCAR_005606, DCAR_012360, DCAR_007789, DCAR_026096, DCAR_001036, DCAR_009185, DCAR_014801, DCAR_009548, DCAR_004316, DCAR_011153, DCAR_009753, DCAR_007907, DCAR_015728, DCAR_032085, DCAR_010088, DCAR_031737, DCAR_030158, DCAR_013477, DCAR_029144, DCAR_013194, DCAR_014109, DCAR_027535, DCAR_026495,
DCAR_023615, DCAR_030188, DCAR_007035, DCAR_016124, DCAR_026886, DCAR_016188, DCAR_026038, DCAR_030588, DCAR_031005, DCAR_023050, DCAR_028068, DCAR_015472, DCAR_002642, DCAR_025218, DCAR_011348, DCAR_011587, DCAR_004245, DCAR_028504, DCAR_029510, DCAR_017287, DCAR_029659, DCAR_026447, DCAR_000701, DCAR_002589, DCAR_017181,
DCAR_014932, DCAR_005333, DCAR_024335, DCAR_013474, DCAR_005389, DCAR_002419, DCAR_029613, DCAR_024895, DCAR_001021, DCAR_002891, DCAR_018304, DCAR_004940, DCAR_018016, DCAR_012919, DCAR_013476, DCAR_009430, DCAR_017178, DCAR_002037, DCAR_014989, DCAR_027298, DCAR_014777, DCAR_010827, DCAR_030211, DCAR_032213, DCAR_005275,
DCAR_009790, DCAR_017249, DCAR_016283, DCAR_000747, DCAR_008796, DCAR_023653, DCAR_006316, DCAR_023641, DCAR_015087, DCAR_023833, DCAR_030039, DCAR_002293, DCAR_010555, DCAR_018753, DCAR_006280, DCAR_023495, DCAR_028697, DCAR_013604, DCAR_000376, DCAR_002937, DCAR_006296, DCAR_017204, DCAR_007953, DCAR_016338, DCAR_016656
